# Degradation of flavonoids - Polaribacter reichenbachii
KEGG pathway prn00946
Organism: Polaribacter reichenbachii (Prokaryotes > Bacteria > Bacteroidota > Polaribacter)
Projected from a reference pathway through KEGG orthologs, so not all of it need apply to this organism.
Only part of this genome's gene assignments is listed here.
Class: Metabolism > Biosynthesis of other secondary metabolites

## Reactions
- Daidzin => Daidzein. Daidzin + H2O <=> Daidzein + beta-D-Glucose (R13051, EC 3.2.1.21). Catalysed by beta-glucosidase: BW723_00400, BW723_00415, BW723_00450, BW723_00465, BW723_03965, BW723_04085, BW723_04135, BW723_10320.
- Genistin => Genistein. Genistin + H2O <=> Genistein + beta-D-Glucose (R13052, EC 3.2.1.21). Catalysed by beta-glucosidase: BW723_00400, BW723_00415, BW723_00450, BW723_00465, BW723_03965, BW723_04085, BW723_04135, BW723_10320.
- Isoquercitrin => Quercetin. Isoquercitrin + H2O <=> Quercetin + beta-D-Glucose (R13065, EC 3.2.1.21). Catalysed by beta-glucosidase: BW723_00400, BW723_00415, BW723_00450, BW723_00465, BW723_03965, BW723_04085, BW723_04135, BW723_10320.
- Naringenin 7-O-beta-D-glucoside => Naringenin. Naringenin 7-O-beta-D-glucoside + H2O <=> Naringenin + beta-D-Glucose (R13081, EC 3.2.1.21). Catalysed by beta-glucosidase: BW723_00400, BW723_00415, BW723_00450, BW723_00465, BW723_03965, BW723_04085, BW723_04135, BW723_10320.
